MapMan bin: RNA biosynthesis > RNA polymerase II-dependent transcription > RNA polymerase-II phosphorylation/dephosphorylation
Species: Zea mays
Database: MapMan bin assignment (MapMan store resource 537)
Identifier: 15.3.2
Parent bin: RNA biosynthesis > RNA polymerase II-dependent transcription
Child terms with annotated genes: RNA biosynthesis > RNA polymerase II-dependent transcription > RNA polymerase-II phosphorylation/dephosphorylation > CTDK-I protein kinase complex (8); RNA biosynthesis > RNA polymerase II-dependent transcription > RNA polymerase-II phosphorylation/dephosphorylation > group-I phosphatase (4); RNA biosynthesis > RNA polymerase II-dependent transcription > RNA polymerase-II phosphorylation/dephosphorylation > group-II phosphatase (1); RNA biosynthesis > RNA polymerase II-dependent transcription > RNA polymerase-II phosphorylation/dephosphorylation > group-III phosphatase (4)

RNA biosynthesis > RNA polymerase II-dependent transcription > RNA polymerase-II phosphorylation/dephosphorylation > CTDK-I protein kinase complex (8):
LOC100384646, LOC100279243, LOC103630860, LOC100217076, LOC103625921, Zm00001d012392, LOC100383879, LOC100283405

RNA biosynthesis > RNA polymerase II-dependent transcription > RNA polymerase-II phosphorylation/dephosphorylation > group-I phosphatase (4):
LOC100304282, LOC100382420, LOC100383723, LOC103637577

RNA biosynthesis > RNA polymerase II-dependent transcription > RNA polymerase-II phosphorylation/dephosphorylation > group-II phosphatase (1):
LOC100286085

RNA biosynthesis > RNA polymerase II-dependent transcription > RNA polymerase-II phosphorylation/dephosphorylation > group-III phosphatase (4):
- LOC100384823 (uncharacterized LOC100384823)
- LOC100381584 (SCP1-like small phosphatase 4b)
- LOC103651391 (SCP1-like small phosphatase 4b)
- LOC100283041 (CTD-phosphatase-like protein)
